AMP biosynthesis via de novo pathway in Rhodopirellula islandica

Class: Purine metabolism. Proteins placed by automatic annotation (unreviewed entries).

Sub-pathway: AMP from IMP
Step 1 of 2: adenylosuccinate synthase (EC 6.3.4.4). Genes: purA (RISK_002917, A0A0J1BF46)
  IMP + L-aspartate + GTP = N(6)-(1,2-dicarboxyethyl)-AMP + GDP + phosphate + 2 H(+) [RHEA:15753]
Step 2 of 2: adenylosuccinate lyase (EC 4.3.2.2). Genes: RISK_006221 (A0A0J1B4R3)
  N(6)-(1,2-dicarboxyethyl)-AMP = fumarate + AMP [RHEA:16853]
  (2S)-2-[5-amino-1-(5-phospho-beta-D-ribosyl)imidazole-4-carboxamido]succinate = 5-amino-1-(5-phospho-beta-D-ribosyl)imidazole-4-carboxamide + fumarate [RHEA:23920]
